7-cyano-7-deazaguanine biosynthesis in Candidatus Nitrospira nitrosa

Class: Purine metabolism. Proteins placed by automatic annotation (unreviewed entries).

Member: 6-carboxytetrahydropterin synthase (EC 4.1.2.50). Genes: pts (COMA1_10878, A0A0S4L839), COMA1_10665 (A0A0S4L9S0)
  7,8-dihydroneopterin 3'-triphosphate + H2O = 6-carboxy-5,6,7,8-tetrahydropterin + triphosphate + acetaldehyde + 2 H(+) [RHEA:27966]
Member: 7-carboxy-7-deazaguanine synthase (EC 4.3.99.3). Genes: queE (COMA1_10953, A0A0S4LD30)
  6-carboxy-5,6,7,8-tetrahydropterin + H(+) = 7-carboxy-7-carbaguanine + NH4(+) [RHEA:27974]
Member: 7-cyano-7-deazaguanine synthase (EC 6.3.4.20). Genes: queC (COMA1_40036, A0A0S4LKE5)
  7-carboxy-7-carbaguanine + NH4(+) + 2 ATP = 7-cyano-7-carbaguanine + 2 AMP + 2 diphosphate + 2 H(+) [RHEA:27982]
